(S)-allantoin degradation in Acinetobacter colistiniresistens

Class: Nitrogen metabolism. Proteins placed by automatic annotation (unreviewed entries).

Sub-pathway: (S)-ureidoglycolate from allantoate (aminidohydrolase route)
Step 1 of 1: allantoicase (EC 3.5.3.4). Genes: alc (F889_02397, N9PJJ3)
  allantoate + H2O = (S)-ureidoglycolate + urea [RHEA:11016]
